Target: GCA
Organism: Homo sapiens
Evidence: text mining, prediction, high-throughput screens or automatic expansion of pathway diagrams; not curated as such by hand
Identifier: P28676
Protein name: Grancalcin

Text-mined or predicted regulation:
NFKB1 (Nuclear factor NF-kappa-B p105 subunit) induces transcription of GCA [ExTRI; PMID 16465659]
Transcription factors without a cited paper, each regulates transcription of GCA: CTCF, EGR1, TAL1, TFAP2C [PAZAR, DoRothEA confidence D]; IRF1, STAT2 [ReMap, DoRothEA confidence D]; SPI1 [ARACNe-GTEx, PAZAR, DoRothEA confidence D]